Organism: Prasinoderma coloniale
Source: MapMan bin assignment (PLAZA 5.0)

Cyclin component (1):
PRCOL_00002163

Component (1):
PRCOL_00005759

MapMan bin: RNA biosynthesis > RNA polymerase II-dependent transcription > transcription initiation > TFIIh basal transcription factor complex > CAK kinase module
Identifier: 15.3.3.5.2
Parent bin: RNA biosynthesis > RNA polymerase II-dependent transcription > transcription initiation > TFIIh basal transcription factor complex
Child terms with annotated genes: RNA biosynthesis > RNA polymerase II-dependent transcription > transcription initiation > TFIIh basal transcription factor complex > CAK kinase module > cyclin component (1); RNA biosynthesis > RNA polymerase II-dependent transcription > transcription initiation > TFIIh basal transcription factor complex > CAK kinase module > cyclin-dependent kinase component (1)
